Chlorocyclohexane and chlorobenzene degradation - Enterococcus hirae
KEGG pathway ehr00361
Organism: Enterococcus hirae (Prokaryotes > Bacteria > Bacilli > Enterococcus)
Projected from a reference pathway through KEGG orthologs, so not all of it need apply to this organism.
Class: Metabolism > Xenobiotics biodegradation and metabolism

## Reactions
Chloroacetic acid => Glycolate. Chloroacetic acid + H2O <=> Glycolate + Hydrochloric acid (R05287, EC 3.8.1.2). Catalysed by 2-haloacid dehalogenase: EHR_03950.
4-Chlorocatechol => 5-Chloro-2-hydroxymuconic semialdehyde. 4-Chlorocatechol + Oxygen <=> 5-Chloro-2-hydroxymuconic semialdehyde (R05406, EC 1.13.11.2). Catalysed by catechol 2,3-dioxygenase: EHR_02140.
